AGORA2 Paeniclostridium sordellii SSCC26591: Nucleotide salvage pathway
Organism: Paeniclostridium sordellii SSCC26591
4 reactions and 5 genes.
Reactions are grouped by the subsystem they have in other AGORA2 strains.

- Adenine + 5-Phospho-alpha-D-ribose 1-diphosphate => AMP + Diphosphate in the cytoplasm. Adenine Phosphoribosyltransferase (EC 2.4.2.7, 2.4.2.8), encoded by Paeniclostridium_sordellii_SSCC26591__.RAST.CDS.3107.
- Guanine + 5-Phospho-alpha-D-ribose 1-diphosphate => GMP + Diphosphate in the cytoplasm. Guanine Phosphoribosyltransferase (EC 2.4.2.22, 2.4.2.7, 2.4.2.8), encoded by Paeniclostridium_sordellii_SSCC26591__.RAST.CDS.2511 or Paeniclostridium_sordellii_SSCC26591__.RAST.CDS.2631.
- Hypoxanthine + 5-Phospho-alpha-D-ribose 1-diphosphate => IMP + Diphosphate in the cytoplasm. Hypoxanthine Phosphoribosyltransferase (Hypoxanthine) (EC 2.4.2.8), encoded by Paeniclostridium_sordellii_SSCC26591__.RAST.CDS.2511 or Paeniclostridium_sordellii_SSCC26591__.RAST.CDS.2631.
- 5-Phospho-alpha-D-ribose 1-diphosphate + uracil => Diphosphate + UMP in the cytoplasm. uracil phosphoribosyltransferase (EC 2.4.2.9), encoded by Paeniclostridium_sordellii_SSCC26591__.RAST.CDS.2437 and (Paeniclostridium_sordellii_SSCC26591__.RAST.CDS.24 or Paeniclostridium_sordellii_SSCC26591__.RAST.CDS.2437).

Genes: Paeniclostridium_sordellii_SSCC26591__.RAST.CDS.3107, Paeniclostridium_sordellii_SSCC26591__.RAST.CDS.2511, Paeniclostridium_sordellii_SSCC26591__.RAST.CDS.2631, Paeniclostridium_sordellii_SSCC26591__.RAST.CDS.2437, Paeniclostridium_sordellii_SSCC26591__.RAST.CDS.24